(S)-3-hydroxy-3-methylglutaryl-CoA degradation in Anopheles maculatus

Class: Metabolic intermediate metabolism. Proteins placed by automatic annotation (unreviewed entries).

Sub-pathway: acetoacetate from (S)-3-hydroxy-3-methylglutaryl-CoA
Step 1 of 1: hydroxymethylglutaryl-CoA lyase (EC 4.1.3.4). Genes: AMAM007768 (A0A182SJ26)
  (3S)-3-hydroxy-3-methylglutaryl-CoA = acetoacetate + acetyl-CoA [RHEA:24404]
